D-gluconate degradation in Elsinoe batatas

Class: Carbohydrate acid metabolism. Proteins placed by automatic annotation (unreviewed entries).

Member: gluconokinase (EC 2.7.1.12). Genes: KVT40_008724 (A0A8K0KW81)
  D-gluconate + ATP = 6-phospho-D-gluconate + ADP + H(+) [RHEA:19433]
